Pathway: Galactose metabolism - Mirounga leonina (Southern elephant seal)
KEGG pathway mlx00052
Organism: Mirounga leonina (Southern elephant seal) (Eukaryotes > Animals > Mammals > Carnivora)
Projected from a reference pathway through KEGG orthologs, so not all of it need apply to this organism.
Class: Metabolism > Carbohydrate metabolism

## Galactose degradation, Leloir pathway, galactose => alpha-D-glucose-1P (module M00632, complete in this genome)
1. D-Galactose <=> alpha-D-Galactose (R10619, EC 5.1.3.3). Catalysed by aldose 1-epimerase: GALM (118007789).
2. alpha-D-Galactose => alpha-D-Galactose 1-phosphate. ATP + alpha-D-Galactose <=> ADP + alpha-D-Galactose 1-phosphate (R01092, EC 2.7.1.6). Catalysed by galactokinase: GALK1 (118024263).
3. alpha-D-Galactose 1-phosphate + UDP-glucose <=> UDP-alpha-D-galactose + D-Glucose 1-phosphate. UDP-glucose + alpha-D-Galactose 1-phosphate <=> D-Glucose 1-phosphate + UDP-alpha-D-galactose (R00955, EC 2.7.7.12). Catalysed by UDPglucose--hexose-1-phosphate uridylyltransferase: GALT (118017999).
4. UDP-alpha-D-galactose <=> UDP-glucose. UDP-glucose <=> UDP-alpha-D-galactose (R00291, EC 5.1.3.2). Catalysed by UDP-glucose 4-epimerase: GALE (118019885).

## Further reactions
  D-Galactose <=> Galactitol. D-Galactose + NADH + H+ <=> Galactitol + NAD+ (R01093, EC 1.1.1.21). Catalysed by aldehyde reductase: AKR1B1 (118021111).
  D-Tagatose 6-phosphate <=> D-Tagatose 1,6-bisphosphate. D-Tagatose 6-phosphate + ATP <=> D-Tagatose 1,6-bisphosphate + ADP (R03236, EC 2.7.1.11). Catalysed by 6-phosphofructokinase 1: PFKM (118008908), PFKP (118021633), PFKL (118026957).
  D-Tagatose 6-phosphate <=> D-Tagatose 1,6-bisphosphate. CTP + D-Tagatose 6-phosphate <=> CDP + D-Tagatose 1,6-bisphosphate (R03237, EC 2.7.1.11). Catalysed by 6-phosphofructokinase 1: PFKM, PFKP, PFKL.
  D-Tagatose 6-phosphate <=> D-Tagatose 1,6-bisphosphate. UTP + D-Tagatose 6-phosphate <=> UDP + D-Tagatose 1,6-bisphosphate (R03238, EC 2.7.1.11). Catalysed by 6-phosphofructokinase 1: PFKM, PFKP, PFKL.
  D-Tagatose 6-phosphate <=> D-Tagatose 1,6-bisphosphate. ITP + D-Tagatose 6-phosphate <=> IDP + D-Tagatose 1,6-bisphosphate (R03239, EC 2.7.1.11). Catalysed by 6-phosphofructokinase 1: PFKM, PFKP, PFKL.
  D-Galactose <=> Galactitol. D-Galactose + NADPH + H+ <=> Galactitol + NADP+ (R01095, EC 1.1.1.21). Catalysed by aldehyde reductase: AKR1B1.
  UDP-alpha-D-galactose => Lactose. UDP-alpha-D-galactose + D-Glucose <=> UDP + Lactose (R00503, EC 2.4.1.22). Catalysed by alpha-lactalbumin: LALBA (118008499); beta-1,4-galactosyltransferase 1: B4GALT1 (118018025); beta-1,4-galactosyltransferase 2: B4GALT2 (118019513).
  Lactose => alpha-D-Glucose + D-Galactose. Lactose + H2O <=> alpha-D-Glucose + D-Galactose (R01678, EC 3.2.1.108, 3.2.1.23). Catalysed by lactase-phlorizin hydrolase: LCT (118012500); beta-galactosidase: GLB1 (118001485).
  alpha-D-Glucose <=> alpha-D-Glucose 6-phosphate. ATP + alpha-D-Glucose <=> ADP + alpha-D-Glucose 6-phosphate (R01786, EC 2.7.1.1, 2.7.1.2). Catalysed by hexokinase: HK2 (118007936), HK3 (118017078), 118018146, 118018157, 118018915, 118018931; glucokinase: GCK (118024577).
  alpha-D-Glucose 6-phosphate <=> alpha-D-Glucose. alpha-D-Glucose 6-phosphate + H2O <=> alpha-D-Glucose + Orthophosphate (R01788, EC 3.1.3.9). Catalysed by glucose-6-phosphatase: G6PC2 (118011813), G6PC1 (118024941), G6PC3 (118024966).
  alpha-D-Galactosyl-(1->3)-1D-myo-inositol <=> D-Galactose + myo-Inositol. alpha-D-Galactosyl-(1->3)-1D-myo-inositol + H2O <=> myo-Inositol + D-Galactose (R01194, EC 3.2.1.22). Catalysed by alpha-galactosidase: GLA (118022775).
  Raffinose => Sucrose. Raffinose + H2O <=> D-Galactose + Sucrose (R01103, EC 3.2.1.22). Catalysed by alpha-galactosidase: GLA.
  Sucrose => D-Glucose + D-Fructose. Sucrose + H2O <=> D-Fructose + D-Glucose (R00801, EC 3.2.1.10, 3.2.1.20, 3.2.1.48). Catalysed by sucrase-isomaltase: SI (117999506); maltase-glucoamylase: MGAM2 (118020576), MGAM (118021172); lysosomal alpha-glucosidase: GAA (118024195); neutral alpha-glucosidase C: GANC (118003457).
  Melibiose => D-Galactose + D-Glucose. Melibiose + H2O <=> D-Galactose + D-Glucose (R01101, EC 3.2.1.22). Catalysed by alpha-galactosidase: GLA.
  Stachyose => D-Galactose + Raffinose. Stachyose + H2O <=> Raffinose + D-Galactose (R03634, EC 3.2.1.22). Catalysed by alpha-galactosidase: GLA.
  D-Gal alpha 1->6D-Gal alpha 1->6D-Glucose => Melibiose + D-Galactose. D-Gal alpha 1->6D-Gal alpha 1->6D-Glucose + H2O <=> D-Galactose + Melibiose (R05549, EC 3.2.1.22). Catalysed by alpha-galactosidase: GLA.
  D-Glucose 1-phosphate <=> UDP-glucose. UTP + D-Glucose 1-phosphate <=> Diphosphate + UDP-glucose (R00289, EC 2.7.7.9). Catalysed by UTP--glucose-1-phosphate uridylyltransferase: UGP2 (118008063).
  D-Glucose 1-phosphate <=> alpha-D-Glucose 6-phosphate (R00959, EC 5.4.2.2). Catalysed by phosphoglucomutase: PGM1 (118019321); phosphoglucomutase / phosphopentomutase: PGM2 (118010625).
  3-beta-D-Galactosyl-sn-glycerol <=> Glycerol + D-Galactose. 3-beta-D-Galactosyl-sn-glycerol + H2O <=> D-Galactose + Glycerol (R01104, EC 3.2.1.22). Catalysed by alpha-galactosidase: GLA.
  Epimelibiose <=> D-Mannose + D-Galactose. Epimelibiose + H2O <=> D-Mannose + D-Galactose (R01329, EC 3.2.1.22). Catalysed by alpha-galactosidase: GLA.
  Melibiitol <=> D-Sorbitol + D-Galactose. Melibiitol + H2O <=> D-Sorbitol + D-Galactose (R02926, EC 3.2.1.22). Catalysed by alpha-galactosidase: GLA.

## Modules complete in this genome
  Galactose degradation, Leloir pathway, galactose => alpha-D-glucose-1P (M00632)
  UDP-Gal biosynthesis, Gal => UDP-Gal (M00554)
